# Cagra.0534s0022 targets

Organism: Capsella grandiflora
Source: PlantRegMap
Method: promoter scan with the factor's binding motif, no further support

Genes with the motif in their promoter (333):
Cagra.0013s0005, Cagra.0050s0008, Cagra.0050s0046, Cagra.0050s0068, Cagra.0050s0089, Cagra.0050s0090, Cagra.0062s0032, Cagra.0084s0074, Cagra.0086s0034, Cagra.0114s0002, Cagra.0114s0067, Cagra.0133s0019, Cagra.0133s0060, Cagra.0133s0064, Cagra.0133s0080, Cagra.0147s0038, Cagra.0147s0039, Cagra.0154s0036, Cagra.0182s0001, Cagra.0202s0007, Cagra.0210s0003, Cagra.0239s0040, Cagra.0255s0008, Cagra.0255s0041, Cagra.0278s0001,
Cagra.0288s0005, Cagra.0301s0026, Cagra.0301s0031, Cagra.0301s0083, Cagra.0301s0086, Cagra.0301s0087, Cagra.0342s0017, Cagra.0342s0031, Cagra.0342s0044, Cagra.0352s0032, Cagra.0380s0051, Cagra.0380s0088, Cagra.0402s0068, Cagra.0430s0036, Cagra.0448s0040, Cagra.0448s0045, Cagra.0450s0035, Cagra.0456s0001, Cagra.0483s0017, Cagra.0483s0062, Cagra.0483s0091, Cagra.0531s0010, Cagra.0534s0051, Cagra.0534s0052, Cagra.0551s0003,
Cagra.0551s0032, Cagra.0551s0058, Cagra.0558s0002, Cagra.0558s0010, Cagra.0562s0051, Cagra.0568s0131, Cagra.0568s0222, Cagra.0569s0001, Cagra.0569s0010, Cagra.0570s0011, Cagra.0578s0022, Cagra.0596s0062, Cagra.0605s0060, Cagra.0664s0006, Cagra.0664s0035, Cagra.0664s0046, Cagra.0684s0005, Cagra.0684s0010, Cagra.0684s0011, Cagra.0684s0021, Cagra.0690s0007, Cagra.0690s0014, Cagra.0701s0019, Cagra.0712s0005, Cagra.0716s0020,
Cagra.0716s0025, Cagra.0716s0039, Cagra.0716s0045, Cagra.0736s0009, Cagra.0753s0004, Cagra.0787s0002, Cagra.0799s0006, Cagra.0804s0002, Cagra.0844s0004, Cagra.0844s0045, Cagra.0846s0005, Cagra.0876s0021, Cagra.0888s0016, Cagra.0891s0024, Cagra.0891s0031, Cagra.0897s0007, Cagra.0897s0049, Cagra.0897s0050, Cagra.0917s0040, Cagra.0917s0044, Cagra.0917s0078, Cagra.0925s0036, Cagra.0926s0091, Cagra.0926s0111, Cagra.0926s0112,
Cagra.0946s0001, Cagra.0993s0020, Cagra.0993s0107, Cagra.0995s0002, Cagra.1013s0016, Cagra.1036s0011, Cagra.1036s0019, Cagra.10421s0004, Cagra.10427s0007, Cagra.10427s0008, Cagra.10427s0019, Cagra.10445s0010, Cagra.10445s0011, Cagra.10445s0012, Cagra.10745s0003, Cagra.1085s0015, Cagra.10937s0001, Cagra.11075s0001, Cagra.11298s0002, Cagra.11298s0003, Cagra.1157s0005, Cagra.1183s0003, Cagra.11861s0001, Cagra.1189s0062, Cagra.11902s0001,
Cagra.1194s0045, Cagra.1211s0001, Cagra.1216s0007, Cagra.12206s0014, Cagra.1226s0090, Cagra.1226s0092, Cagra.1226s0094, Cagra.1226s0106, Cagra.12328s0003, Cagra.12402s0001, Cagra.12458s0001, Cagra.12596s0001, Cagra.1261s0019, Cagra.12696s0002, Cagra.12801s0002, Cagra.1317s0013, Cagra.1317s0014, Cagra.1365s0034, Cagra.1383s0004, Cagra.1383s0005, Cagra.1397s0001, Cagra.1398s0007, Cagra.1398s0008, Cagra.14151s0004, Cagra.14164s0001,
Cagra.14421s0001, Cagra.14873s0001, Cagra.15036s0019, Cagra.1508s0026, Cagra.1508s0027, Cagra.1517s0002, Cagra.1517s0032, Cagra.15322s0005, Cagra.1561s0017, Cagra.1562s0017, Cagra.15691s0002, Cagra.15822s0014, Cagra.1595s0003, Cagra.1595s0031, Cagra.16111s0009, Cagra.16111s0010, Cagra.1618s0014, Cagra.1626s0004, Cagra.1632s0026, Cagra.1637s0002, Cagra.1642s0047, Cagra.1642s0060, Cagra.16435s0014, Cagra.16435s0015, Cagra.1658s0005,
Cagra.1659s0006, Cagra.1670s0016, Cagra.1671s0003, Cagra.1671s0241, Cagra.1671s0312, Cagra.1671s0364, Cagra.1671s0370, Cagra.1671s0371, Cagra.1681s0021, Cagra.1696s0035, Cagra.1696s0036, Cagra.1718s0010, Cagra.1718s0011, Cagra.1718s0014, Cagra.1721s0006, Cagra.1725s0009, Cagra.1725s0087, Cagra.1725s0092, Cagra.1725s0128, Cagra.1725s0129, Cagra.1725s0142, Cagra.1742s0011, Cagra.1757s0010, Cagra.1777s0026, Cagra.1822s0056,
Cagra.1838s0014, Cagra.1917s0017, Cagra.19272s0001, Cagra.1957s0005, Cagra.1961s0030, Cagra.1968s0030, Cagra.20532s0001, Cagra.2108s0008, Cagra.2175s0021, Cagra.2175s0033, Cagra.2179s0002, Cagra.21839s0002, Cagra.2197s0018, Cagra.2235s0007, Cagra.2238s0049, Cagra.2238s0055, Cagra.2238s0099, Cagra.2240s0054, Cagra.2248s0022, Cagra.2281s0035, Cagra.2306s0009, Cagra.23154s0001, Cagra.2350s0086, Cagra.2374s0001, Cagra.2374s0065,
Cagra.2381s0002, Cagra.23907s0013, Cagra.2418s0013, Cagra.2428s0008, Cagra.2460s0001, Cagra.2460s0004, Cagra.2460s0013, Cagra.25009s0002, Cagra.25155s0001, Cagra.25155s0002, Cagra.2516s0012, Cagra.25489s0010, Cagra.2593s0002, Cagra.26148s0001, Cagra.2622s0052, Cagra.2625s0023, Cagra.2641s0009, Cagra.2654s0006, Cagra.27189s0001, Cagra.2742s0001, Cagra.2776s0002, Cagra.2848s0041, Cagra.28542s0001, Cagra.28639s0002, Cagra.2864s0004,
Cagra.2961s0018, Cagra.2968s0009, Cagra.2968s0010, Cagra.29823s0003, Cagra.2991s0035, Cagra.2991s0038, Cagra.3166s0043, Cagra.3166s0073, Cagra.3356s0053, Cagra.3364s0014, Cagra.3373s0023, Cagra.3418s0009, Cagra.3467s0018, Cagra.3501s0089, Cagra.3514s0006, Cagra.3641s0008, Cagra.3706s0018, Cagra.3706s0019, Cagra.3834s0003, Cagra.3834s0004, Cagra.3839s0003, Cagra.4003s0015, Cagra.4069s0002, Cagra.4093s0004, Cagra.4093s0012,
Cagra.4239s0009, Cagra.4247s0012, Cagra.4395s0019, Cagra.4395s0075, Cagra.4395s0141, Cagra.4395s0201, Cagra.4395s0211, Cagra.4395s0220, Cagra.4396s0013, Cagra.4491s0007, Cagra.4542s0001, Cagra.4622s0004, Cagra.4694s0004, Cagra.4701s0011, Cagra.4845s0002, Cagra.4845s0013, Cagra.5118s0021, Cagra.5222s0008, Cagra.5249s0001, Cagra.5301s0001, Cagra.5414s0032, Cagra.5458s0003, Cagra.5597s0001, Cagra.5641s0017, Cagra.5641s0018,
Cagra.5641s0066, Cagra.5646s0001, Cagra.5647s0049, Cagra.5905s0008, Cagra.5959s0003, Cagra.6066s0001, Cagra.6093s0001, Cagra.6122s0001, Cagra.6160s0002, Cagra.6197s0015, Cagra.6254s0045, Cagra.6254s0046, Cagra.6333s0006, Cagra.6594s0003, Cagra.6594s0023, Cagra.6617s0011, Cagra.6624s0010, Cagra.6624s0033, Cagra.6624s0038, Cagra.6942s0010, Cagra.6943s0009, Cagra.6943s0010, Cagra.7234s0004, Cagra.7393s0008, Cagra.7423s0001,
Cagra.7526s0027, Cagra.7717s0003, Cagra.7717s0004, Cagra.8085s0005, Cagra.8346s0005, Cagra.8652s0001, Cagra.9380s0003, Cagra.9781s0006
